Organism: Dioscorea rotundata

Inferred computationally, by protein orthology, from the curated rice pathway; names of forms and residue numbers follow that pathway's proteins.

Steps, following the curated links (steps without a link are placed after those that make their inputs):

Reaction 1: Dissociation of RFC after sliding clamp formation
Reaction: RFC heteropentamer:RNA primer:DNA primer:origin duplex:PCNA homotrimer -> RFC heteropentamer + RNA primer:DNA primer:origin duplex:PCNA homotrimer
Takes place in: nucleoplasm
Where:
  RFC heteropentamer:RNA primer:DNA primer:origin duplex:PCNA homotrimer = complex of RFC heteropentamer, RNA primer:origin duplex:DNA primer, PCNA homotrimer
  RFC heteropentamer = complex of LOC120283897, LOC120258541, LOC120262886, LOC120272416, LOC120267451
  RNA primer:origin duplex:DNA primer = complex of DNA primer, RNA primer:origin duplex:DNA polymerase alpha:primase complex
  RNA primer:origin duplex:DNA polymerase alpha:primase complex = complex of RNA primer, origin of replication, DNA polymerase alpha:primase
  DNA polymerase alpha:primase = complex of Ghost homologue of POLA1, LOC120261479, Ghost homologue of POLA3, Ghost homologue of POLA4
  PCNA homotrimer = complex of 3 Ghost homologue of PCNA
  RNA primer:DNA primer:origin duplex:PCNA homotrimer = complex of RNA primer:origin duplex:DNA primer, PCNA homotrimer
Followed by: step 3

Reaction 2: Binding of RFC
Reaction: RNA primer:origin duplex:DNA primer + RFC heteropentamer -> RFC heteropentamer:RNA primer:DNA primer:origin duplex
Takes place in: nucleoplasm
Where:
  RFC heteropentamer:RNA primer:DNA primer:origin duplex = complex of RFC heteropentamer, RNA primer:origin duplex:DNA primer
Follows, from another pathway: Synthesis of 20 nucelotide primer at origin

Reaction 3: Formation of Processive complex
Reaction: RNA primer:DNA primer:origin duplex:PCNA homotrimer + DNA polymerase delta tetramer -> Processive complex
Takes place in: nucleoplasm
Where:
  DNA polymerase delta tetramer = complex of LOC120256832, LOC120283523, LOC120262515, LOC120259332
  Processive complex = complex of DNA polymerase delta tetramer, RNA primer:DNA primer:origin duplex:PCNA homotrimer
Leads on, in another pathway, to: Formation of Okazaki fragments

Genes (10): LOC120256832, LOC120258541, LOC120259332, LOC120261479, LOC120262515, LOC120262886, LOC120267451, LOC120272416, LOC120283523, LOC120283897

Pathway: Leading strand synthesis
Plant Reactome R-DRO-9675815

Parent pathway: DNA strand Elongation